# Selenocompound metabolism - Vagococcus carniphilus
KEGG pathway vcp00450
Organism: Vagococcus carniphilus (Prokaryotes > Bacteria > Bacilli > Vagococcus)
Genes are placed on KEGG's reference pathway by orthology. The organism may not use every step.
Class: Metabolism > Metabolism of other amino acids

[Reactions]
L-Selenocysteine => L-Alanine + Hydrogen selenide. L-Selenocysteine + Reduced acceptor <=> Hydrogen selenide + L-Alanine + Acceptor (R03599, EC 4.4.1.16). Catalysed by cysteine desulfurase / selenocysteine lyase: H9L18_05895.
Hydrogen selenide => Selenophosphoric acid. ATP + Hydrogen selenide + H2O <=> AMP + Selenophosphoric acid + Orthophosphate (R03595, EC 2.7.9.3). Catalysed by selenide, water dikinase: selD (H9L18_10950).
L-Seryl-tRNA(Sec) + Selenophosphoric acid => L-Selenocysteinyl-tRNA(Sec). L-Seryl-tRNA(Sec) + Selenophosphoric acid <=> L-Selenocysteinyl-tRNA(Sec) + Orthophosphate (R08219, EC 2.9.1.1). Catalysed by L-seryl-tRNA(Ser) seleniumtransferase: H9L18_09905, H9L18_10925.
L-Selenocystathionine => Selenohomocysteine. L-Selenocystathionine + H2O <=> Selenohomocysteine + Ammonia + Pyruvate (R04941, EC 4.4.1.13). Catalysed by cysteine-S-conjugate beta-lyase: H9L18_10900; cysteine-S-conjugate beta-lyase: H9L18_04645.
Selenohomocysteine => L-Selenomethionine. Selenohomocysteine + 5-Methyltetrahydropteroyltri-L-glutamate <=> L-Selenomethionine + Tetrahydropteroyltri-L-glutamate (R09365, EC 2.1.1.13). Catalysed by 5-methyltetrahydrofolate--homocysteine methyltransferase: H9L18_09505.
L-Selenomethionine => Selenomethionyl-tRNA(Met). ATP + L-Selenomethionine + tRNA(Met) <=> AMP + Diphosphate + Selenomethionyl-tRNA(Met) (R04773, EC 6.1.1.10). Catalysed by methionyl-tRNA synthetase: metG (H9L18_02185).
Selenite => Hydrogen selenide. Hydrogen selenide + 3 NADP+ + 3 H2O <=> Selenite + 3 NADPH + 5 H+ (R03596, EC 1.8.1.9). Catalysed by thioredoxin reductase (NADPH): H9L18_03460, trxB (H9L18_09235), H9L18_11795.
Methylselenic acid => Methaneselenol. 2 NADPH + 2 H+ + Methylselenic acid <=> 2 NADP+ + 2 H2O + Methaneselenol (R09372, EC 1.8.1.9). Catalysed by thioredoxin reductase (NADPH): H9L18_03460, trxB, H9L18_11795.

[Compounds on the reference map, across all species]
Protein; L-Alanine; Hydrogen selenide; Dimethyl selenide; Selenophosphoric acid; L-Selenomethionine; Selenomethionyl-tRNA(Met); Selenite; Adenylyl selenate; L-Selenocysteine; Se-Methyl-L-selenocysteine; Se-Methylselenomethionine; gamma-Glutamyl-Se-methylselenocysteine; Selenate; Selenohomocysteine; L-Selenocystathionine; Methaneselenol; L-Seryl-tRNA(Sec); L-Selenocysteinyl-tRNA(Sec); O-Phosphoseryl-tRNA(Sec); Selenodiglutathione; Glutathioselenol; Trimethylselenonium; 1-Methylseleno-N-acetyl-D-galactosamine; Methylselenic acid; Methylselenopyruvate; Methylselenocysteine Se-oxide
